MapMan bin: Cellular respiration > tricarboxylic acid cycle > isocitrate dehydrogenase heterodimer
Species: Cenchrus purpureus
Database: MapMan bin assignment (PLAZA 5.0)
Identifier: 2.3.3
Parent bin: Cellular respiration > tricarboxylic acid cycle
Child terms with annotated genes: Cellular respiration > tricarboxylic acid cycle > isocitrate dehydrogenase heterodimer > catalytic component (2); Cellular respiration > tricarboxylic acid cycle > isocitrate dehydrogenase heterodimer > regulatory component (5)

Cellular respiration > tricarboxylic acid cycle > isocitrate dehydrogenase heterodimer > catalytic component (2):
- GWHGAORA033015
- GWHGAORA041962

Cellular respiration > tricarboxylic acid cycle > isocitrate dehydrogenase heterodimer > regulatory component (5):
GWHGAORA022578, GWHGAORA024223, GWHGAORA024255, GWHGAORA059679, GWHGAORA062046
